Carnitine biosynthesis in Elysia chlorotica

Class: Amine and polyamine biosynthesis. Proteins placed by automatic annotation (unreviewed entries).

Member: trimethyllysine dioxygenase (EC 1.14.11.8). Genes: EGW08_001381 (A0A433UAM0)
  N(6),N(6),N(6)-trimethyl-L-lysine + 2-oxoglutarate + O2 = (3S)-3-hydroxy-N(6),N(6),N(6)-trimethyl-L-lysine + succinate + CO2 [RHEA:14181]
Other members. Genes: EGW08_012098 (A0A3S0ZJ38), EGW08_021670 (A0A433SMX7), EGW08_020587 (A0A433SQV0)
